CDH6
Organism: Homo sapiens
Evidence: text mining, prediction, high-throughput screens or automatic expansion of pathway diagrams; not curated as such by hand
Identifier: P55285
Protein name: Cadherin-6

Text-mined or predicted regulation:
BARX2 (Homeobox protein BarH-like 2) induces transcription of CDH6 [ExTRI, GEREDB; PMID 11585719, 15034005]
HOXA1 (Homeobox protein Hox-A1) induces transcription of CDH6 [GEREDB; PMID 9126293]
Transcription factors without a cited paper, each regulates transcription of CDH6: CEBPA, CTCF, EGR1, ESR1, FOXA1, GATA2, GATA3, HNF4A, PRDM14, STAT1, TAL1, TFAP2C [PAZAR, DoRothEA confidence D]; PAX8, POU4F2, TEAD2, ZNF92 [ReMap, DoRothEA confidence D]